# Degradation of flavonoids - Paraburkholderia acidiphila
KEGG pathway pacp00946
Organism: Paraburkholderia acidiphila (Prokaryotes > Bacteria > Betaproteobacteria > Paraburkholderia)
Genes are placed on KEGG's reference pathway by orthology. The organism may not use every step.
Class: Metabolism > Biosynthesis of other secondary metabolites

[Reactions]
Daidzin => Daidzein. Daidzin + H2O <=> Daidzein + beta-D-Glucose (R13051, EC 3.2.1.21). Catalysed by beta-glucosidase: FAZ97_27690, FAZ97_31055; beta-glucosidase: FAZ97_06845, FAZ97_29090.
Genistin => Genistein. Genistin + H2O <=> Genistein + beta-D-Glucose (R13052, EC 3.2.1.21). Catalysed by beta-glucosidase: FAZ97_27690, FAZ97_31055; beta-glucosidase: FAZ97_06845, FAZ97_29090.
Isoquercitrin => Quercetin. Isoquercitrin + H2O <=> Quercetin + beta-D-Glucose (R13065, EC 3.2.1.21). Catalysed by beta-glucosidase: FAZ97_27690, FAZ97_31055; beta-glucosidase: FAZ97_06845, FAZ97_29090.
Naringenin 7-O-beta-D-glucoside => Naringenin. Naringenin 7-O-beta-D-glucoside + H2O <=> Naringenin + beta-D-Glucose (R13081, EC 3.2.1.21). Catalysed by beta-glucosidase: FAZ97_27690, FAZ97_31055; beta-glucosidase: FAZ97_06845, FAZ97_29090.
